Hedgehog signaling pathway - fly - Xenopus tropicalis (tropical clawed frog)
KEGG pathway xtr04341
Organism: Xenopus tropicalis (tropical clawed frog) (Eukaryotes > Animals > Amphibians > Anura)
Genes are placed on KEGG's reference pathway by orthology. The organism may not use every step.
Class: Environmental Information Processing > Signal transduction

Hedgehog (Hh) signaling plays essential roles in embryonic development and adult tissue homeostasis. It is first elucidated by genetic studies in Drosophila and the core of the Hh signaling pathway is conserved in evolution. The Hh signaling components include an important complex composed of Cos2, Fu, SuFu and Ci. In the absence of Hh, Ptc inhibits Smo and the complex promotes the formation of the Ci's repressor form CiR. In the presentation of Hh, binding Hh to Ptc relieves Smo repression, which results in Ci's activation and then the increased transcription of Hh target genes in the nucleus.

Interactions and regulation (reference wiring, genes placed by orthology):
  Key: -> activation, -| inhibition, => induced expression, =| repressed expression, --- binding, -+- dissociation, ..> indirect effect, -/- lost interaction, ... state change.
  ptch1 -| smo
  smurf2/smurf1 -> ptch1
  stk36 -| sufu
  grk6 group (grk6, grk5, grk4, grk5l) -> smo (phosphorylation)
  prkacb group (prkacb, prkaca, 100488597 [PKA], 101731553 [PKA], 105946713 [PKA], 108648814 [PKA], 116407821 [PKA], 116407822 [PKA], 116407825 [PKA], 116411737 [PKA]) -> smo (phosphorylation)
  csnk1a1 group (csnk1a1, csnk1g3, csnk1g1, csnk1g2, csnk1e) -> smo (phosphorylation)

Genes:
  gsk3b (100489648): glycogen synthase kinase-3 beta isoform X1 [K03083; EC 2.7.11.26]
  skp1 (549273): S-phase kinase-associated protein 1 [K03094]
  cul1 (734121): cullin-1 [K03347]
  btrc (549140): F-box/WD repeat-containing protein 1A [K03362]
  rbx1 (100379935): E3 ubiquitin-protein ligase RBX1 [K03868; EC 2.3.2.32]
  cul3 (548729): cullin-3 [K03869]
  prkacb (100038053): cAMP-dependent protein kinase catalytic subunit beta [K04345; EC 2.7.11.11]
  100488597: protein kinase C delta type [K04345; EC 2.7.11.11]
  101731553: serine/threonine-protein kinase N1 [K04345; EC 2.7.11.11]
  105946713: protein kinase C delta type [K04345; EC 2.7.11.11]
  108648814: protein kinase C delta type [K04345; EC 2.7.11.11]
  116407821: putative protein kinase C delta type homolog [K04345; EC 2.7.11.11]
  116407822: putative protein kinase C delta type homolog [K04345; EC 2.7.11.11]
  116407825: protein kinase C delta type-like [K04345; EC 2.7.11.11]
  116411737: protein kinase C delta type-like [K04345; EC 2.7.11.11]
  prkaca (549157): cAMP-dependent protein kinase catalytic subunit alpha [K04345; EC 2.7.11.11]
  bmp4 (549788): bone morphogenetic protein 4 precursor [K04662]
  smurf2 (100038194): E3 ubiquitin-protein ligase SMURF2 isoform X1 [K04678; EC 2.3.2.26]
  smurf1 (100491582): E3 ubiquitin-protein ligase SMURF1 isoform X1 [K04678; EC 2.3.2.26]
  ptch1 (100492061): protein patched homolog 1 isoform X1 [K06225]
  smo (100491644): smoothened homolog [K06226]
  stk36 (100216223): serine/threonine-protein kinase 36 [K06228; EC 2.7.11.1]
  sufu (100170148): suppressor of fused homolog [K06229]
  grk6 (100379796): G protein-coupled receptor kinase 6 [K08291; EC 2.7.11.16]
  grk5 (100497344): G protein-coupled receptor kinase 5 isoform X1 [K08291; EC 2.7.11.16]
  grk4 (448587): G protein-coupled receptor kinase 4 [K08291; EC 2.7.11.16]
  grk5l (550070): G protein-coupled receptor kinase 5 [K08291; EC 2.7.11.16]
  csnk1a1 (407897): casein kinase I [K08957; EC 2.7.11.1]
  csnk1g3 (100038034): casein kinase I [K08958; EC 2.7.11.1]
  csnk1g1 (448124): casein kinase I [K08958; EC 2.7.11.1]
  csnk1g2 (548442): casein kinase I [K08958; EC 2.7.11.1]
  csnk1e (496553): casein kinase I [K08960; EC 2.7.11.1]
  en1 (100493090): homeobox protein engrailed-1 [K09319]
  en2 (100498251): homeobox protein engrailed-2 [K09319]
  spopl (100497988): speckle-type POZ protein-like [K10523]
  spop (394599): speckle-type POZ protein [K10523]
  hhat (100490766): protein-cysteine N-palmitoyltransferase HHAT isoform X2 [K24678; EC 2.3.1.-]
  disp1 (100496804): protein dispatched homolog 1 isoform X1 [K24680]
